Organism: Ehrlichia muris AS145. Proteins placed by automatic annotation (unreviewed entries).

Sub-pathway: phosphatidylethanolamine from CDP-diacylglycerol
Step 2 of 2: phosphatidylserine decarboxylase (EC 4.1.1.65). Genes: psd (EMUR_01535, V9R736)
  a 1,2-diacyl-sn-glycero-3-phospho-L-serine + H(+) = a 1,2-diacyl-sn-glycero-3-phosphoethanolamine + CO2 [RHEA:20828]

Pathway: phosphatidylethanolamine biosynthesis (phospholipid metabolism) in Ehrlichia muris AS145.
